A KEGG organism pathway
Organism: Polaribacter litorisediminis (Prokaryotes > Bacteria > Bacteroidota > Polaribacter)
Derived from the reference map by orthology, which does not show that the pathway is active here.

Genes
* secY (K8354_01370): preprotein translocase subunit SecY [K03076]
* secE (K8354_03120): preprotein translocase subunit SecE [K03073]
* secG (K8354_11575): preprotein translocase subunit SecG [K03075]
* secDF (K8354_12090): protein translocase subunit SecDF [K12257]
* yajC (K8354_03770): preprotein translocase subunit YajC [K03210]
* yidC (K8354_04210): membrane protein insertase YidC [K03217]
* secA (K8354_06845): preprotein translocase subunit SecA [K03070; EC 7.4.2.8]
* ffh (K8354_07150): signal recognition particle protein [K03106; EC 3.6.5.4]
* ffs (K8354_10660): signal recognition particle sRNA small type [K01983]
* ftsY (K8354_10580): signal recognition particle-docking protein FtsY [K03110]
* K8354_15490: twin-arginine translocase TatA/TatE family subunit [K03116]
* K8354_15585: twin-arginine translocase TatA/TatE family subunit [K03116]
* tatC (K8354_08590): twin-arginine translocase subunit TatC [K03118]
* lepB (K8354_02935): signal peptidase I [K03100; EC 3.4.21.89]
* lepB (K8354_17485): signal peptidase I [K03100; EC 3.4.21.89]
* K8354_13820: lipoprotein signal peptidase [K03101; EC 3.4.23.36]

The pathway described above: Protein export - Polaribacter litorisediminis
KEGG pathway plit03060
Class: Genetic Information Processing > Folding, sorting and degradation

The protein export is the active transport of proteins from the cytoplasm to the exterior of the cell, or to the periplasmic compartment in Gram-negative bacteria. The sec dependent pathway is the general protein export system that transports newly synthesized proteins into or across the cell membrane. The translocation channel is formed from a conserved trimeric membrane protein complex, called the Sec61/SecY complex. The twin-arginine translocation (Tat) pathway is another protein transport system that transports folded proteins in bacteria, archaea, and chloroplasts. Many Tat systems comprise three functionally different membrane proteins, TatA, TatB, and TatC, but TatA and TatE seem to have overlapping functions, with TatA having by far the more important role.
